Organism: Solanum tuberosum
Source: PlantRegMap
Method: promoter scan with the factor's binding motif, no further support

Genes with the motif in their promoter (370):
PGSC0003DMG400046438, PGSC0003DMG400043564, PGSC0003DMG400001375, PGSC0003DMG400009247, PGSC0003DMG400014314, PGSC0003DMG400016287, PGSC0003DMG400020424, PGSC0003DMG400012170, PGSC0003DMG400005819, PGSC0003DMG400017570, PGSC0003DMG400028856, PGSC0003DMG400000420, PGSC0003DMG400018104, PGSC0003DMG400003755, PGSC0003DMG400040285, PGSC0003DMG400040175, PGSC0003DMG400017314, PGSC0003DMG400041851, PGSC0003DMG402002516, PGSC0003DMG400017171, PGSC0003DMG400030949, PGSC0003DMG400034804, PGSC0003DMG402008383, PGSC0003DMG400015957, PGSC0003DMG400002518,
PGSC0003DMG400023169, PGSC0003DMG400012555, PGSC0003DMG401008383, PGSC0003DMG400006485, SPS, PGSC0003DMG400038178, PGSC0003DMG400038046, PGSC0003DMG400015608, PGSC0003DMG400009907, PGSC0003DMG400010115, PGSC0003DMG400013414, PGSC0003DMG400023055, PGSC0003DMG401006332, PGSC0003DMG400031373, PGSC0003DMG400016513, PGSC0003DMG400043931, PGSC0003DMG400004062, PGSC0003DMG401026044, PGSC0003DMG400002638, PGSC0003DMG400002271, PGSC0003DMG400012013, PGSC0003DMG403006826, PGSC0003DMG400005676, PGSC0003DMG400014669, PGSC0003DMG400021156,
PGSC0003DMG400013068, PGSC0003DMG402028457, PGSC0003DMG402008903, PGSC0003DMG402014189, PGSC0003DMG400037126, PGSC0003DMG400030395, PGSC0003DMG400004769, PGSC0003DMG400022373, PGSC0003DMG400010204, PGSC0003DMG400014388, PGSC0003DMG400038819, PGSC0003DMG400001579, PGSC0003DMG400011378, PGSC0003DMG400009082, PGSC0003DMG400023458, PGSC0003DMG400047132, PGSC0003DMG400036922, PGSC0003DMG400005052, PGSC0003DMG400041650, PGSC0003DMG400025969, PGSC0003DMG400037068, PGSC0003DMG400007071, PGSC0003DMG400037892, PGSC0003DMG401009490, PGSC0003DMG400014216,
PGSC0003DMG400002799, PGSC0003DMG400008251, PGSC0003DMG400012747, PGSC0003DMG400041579, PGSC0003DMG400034428, PGSC0003DMG400021322, PGSC0003DMG400030959, PGSC0003DMG400031815, PGSC0003DMG400001660, PGSC0003DMG400007488, PGSC0003DMG400023268, PGSC0003DMG400016394, PGSC0003DMG400016526, PGSC0003DMG400014440, PGSC0003DMG400014513, PGSC0003DMG400011033, PGSC0003DMG400006858, PGSC0003DMG400034794, PGSC0003DMG400003432, PGSC0003DMG400023946, PGSC0003DMG400025515, PGSC0003DMG400042468, PGSC0003DMG400005826, PGSC0003DMG400005975, PGSC0003DMG401014189,
PGSC0003DMG400001519, PGSC0003DMG400034115, PGSC0003DMG400015372, PGSC0003DMG400001618, PGSC0003DMG400039804, PGSC0003DMG400015612, PGSC0003DMG400038371, PGSC0003DMG400006511, PGSC0003DMG400030561, PGSC0003DMG400009417, PGSC0003DMG400015950, PGSC0003DMG400047006, PGSC0003DMG400007904, PGSC0003DMG400035669, PGSC0003DMG400001822, PGSC0003DMG400013552, PGSC0003DMG401020463, PGSC0003DMG400028805, PGSC0003DMG400020401, PGSC0003DMG400038617, PGSC0003DMG400016217, PGSC0003DMG402027033, PGSC0003DMG400028395, PGSC0003DMG400003053, PGSC0003DMG400012590,
PGSC0003DMG400004705, PGSC0003DMG400035765, PGSC0003DMG400046602, PGSC0003DMG400025131, PGSC0003DMG400020868, PGSC0003DMG402010480, PGSC0003DMG400026781, PGSC0003DMG400020098, PGSC0003DMG400008639, PGSC0003DMG400027784, PGSC0003DMG400017930, PGSC0003DMG400003704, PGSC0003DMG400015169, PGSC0003DMG400022707, PGSC0003DMG400000635, PGSC0003DMG400014535, PGSC0003DMG400013526, PGSC0003DMG400047104, PGSC0003DMG400025729, PGSC0003DMG400009708, PGSC0003DMG400019741, PGSC0003DMG400028675, PGSC0003DMG400022451, PGSC0003DMG401023640, PGSC0003DMG402018444,
PGSC0003DMG400006722, PGSC0003DMG400034388, PGSC0003DMG402003815, PGSC0003DMG400011601, PGSC0003DMG400007702, PGSC0003DMG400026956, PGSC0003DMG400004891, PGSC0003DMG402014350, PGSC0003DMG400026569, PGSC0003DMG400035359, PGSC0003DMG400027397, PGSC0003DMG400014471, PGSC0003DMG400035836, PGSC0003DMG401009228, PGSC0003DMG401005708, PGSC0003DMG402003730, PGSC0003DMG400023549, PGSC0003DMG400031290, PGSC0003DMG400041486, PGSC0003DMG400026629, PGSC0003DMG400008989, PGSC0003DMG402014864, PGSC0003DMG400031814, PGSC0003DMG400030819, PGSC0003DMG400021319,
PGSC0003DMG400012568, PGSC0003DMG400029337, PGSC0003DMG400030093, PGSC0003DMG400029633, PGSC0003DMG400037961, PGSC0003DMG400035637, PGSC0003DMG400017227, PGSC0003DMG400026479, PGSC0003DMG400031278, PGSC0003DMG400018844, PGSC0003DMG400021653, PGSC0003DMG400044958, PGSC0003DMG400011542, PGSC0003DMG400008189, PGSC0003DMG400020459, PGSC0003DMG400024326, PGSC0003DMG400015226, PGSC0003DMG400027768, PGSC0003DMG400001767, PGSC0003DMG400024166, PGSC0003DMG400030362, PGSC0003DMG400024464, PGSC0003DMG400028095, PGSC0003DMG402021671, PGSC0003DMG400023669,
PGSC0003DMG400014798, PGSC0003DMG400014723, PGSC0003DMG400020322, PGSC0003DMG400004459, PGSC0003DMG400006618, PGSC0003DMG400037270, PGSC0003DMG400009046, PGSC0003DMG400029894, PGSC0003DMG400020272, PGSC0003DMG400003753, PGSC0003DMG400020920, PGSC0003DMG400000088, PGSC0003DMG400012331, PGSC0003DMG400003731, PGSC0003DMG400017007, PGSC0003DMG400039741, PGSC0003DMG400004527, PGSC0003DMG400012878, PGSC0003DMG401006689, PGSC0003DMG400039358, PGSC0003DMG400006784, PGSC0003DMG403002701, PGSC0003DMG400036344, PGSC0003DMG400016504, PGSC0003DMG400015456,
PGSC0003DMG400022196, PGSC0003DMG400041334, PGSC0003DMG400001855, PGSC0003DMG400026427, PGSC0003DMG400005318, PGSC0003DMG400023163, PGSC0003DMG400017238, PGSC0003DMG400029167, PGSC0003DMG400005645, PGSC0003DMG400003319, PGSC0003DMG400027414, PGSC0003DMG400001715, PGSC0003DMG400002246, PGSC0003DMG400006516, PGSC0003DMG400010472, PGSC0003DMG400025789, PGSC0003DMG400037309, PGSC0003DMG400013226, PGSC0003DMG400018768, PGSC0003DMG400023494, PGSC0003DMG402008965, PGSC0003DMG400015360, PGSC0003DMG400014737, PGSC0003DMG400040141, PGSC0003DMG400007042,
PGSC0003DMG400002529, PGSC0003DMG400026778, PGSC0003DMG400002987, PGSC0003DMG400005216, PGSC0003DMG400027360, PGSC0003DMG400010135, PGSC0003DMG400006089, PGSC0003DMG400017914, PGSC0003DMG400001900, PGSC0003DMG400002503, PGSC0003DMG400037626, PGSC0003DMG400025008, PGSC0003DMG400002820, PGSC0003DMG400021105, PGSC0003DMG400003967, PGSC0003DMG400021507, PGSC0003DMG400013441, PGSC0003DMG400017420, PGSC0003DMG400003193, PGSC0003DMG400027123, PGSC0003DMG400022061, PGSC0003DMG402028532, PGSC0003DMG400008521, PGSC0003DMG400023115, PGSC0003DMG400035784,
PGSC0003DMG401030137, PGSC0003DMG400028072, PGSC0003DMG400043984, PGSC0003DMG400008930, PGSC0003DMG400038233, PGSC0003DMG400038889, PGSC0003DMG400011724, PGSC0003DMG400019193, PGSC0003DMG400020073, PGSC0003DMG400043548, PGSC0003DMG400029791, PGSC0003DMG400042039, PGSC0003DMG400022188, PGSC0003DMG403025788, PGSC0003DMG400008941, PGSC0003DMG400031375, PGSC0003DMG400018866, PGSC0003DMG400033131, PGSC0003DMG400026404, PGSC0003DMG400008660, PGSC0003DMG400026546, PGSC0003DMG400035245, PGSC0003DMG400012836, PGSC0003DMG400002539, PGSC0003DMG400004172,
PGSC0003DMG400022871, PGSC0003DMG400031080, PGSC0003DMG400006247, PGSC0003DMG400035067, PGSC0003DMG400007068, PGSC0003DMG400015943, 35G, PGSC0003DMG400026560, PGSC0003DMG400033911, PGSC0003DMG400002049, PGSC0003DMG400045443, PGSC0003DMG400037943, PGSC0003DMG401026923, PGSC0003DMG400033043, PGSC0003DMG400044350, PGSC0003DMG400029195, PGSC0003DMG400027764, PGSC0003DMG400024176, PGSC0003DMG400020869, PGSC0003DMG400035473, PGSC0003DMG400020756, PGSC0003DMG400019730, PGSC0003DMG400008573, PGSC0003DMG400030234, PGSC0003DMG402030920,
PGSC0003DMG400017160, PGSC0003DMG400024621, PGSC0003DMG400027726, PGSC0003DMG400006859, PGSC0003DMG400046165, PGSC0003DMG400027475, PGSC0003DMG401028457, PGSC0003DMG400013413, PGSC0003DMG400018283, PGSC0003DMG400037076, PGSC0003DMG400040729, PGSC0003DMG400035263, PGSC0003DMG400023911, PGSC0003DMG400002622, PGSC0003DMG400009859, PGSC0003DMG400022491, PGSC0003DMG401002888, PGSC0003DMG400020130, SAP3, PGSC0003DMG400009448, PGSC0003DMG400023441, PGSC0003DMG400045766, PGSC0003DMG402003893, PGSC0003DMG400036890, PGSC0003DMG400038510,
PGSC0003DMG401021193, PGSC0003DMG400005329, PGSC0003DMG401024549, PGSC0003DMG400024922, PGSC0003DMG400043336, PGSC0003DMG400046755, PGSC0003DMG400013768, PGSC0003DMG400014727, PGSC0003DMG400014159, PGSC0003DMG402020106, PGSC0003DMG400023127, PGSC0003DMG401009595, PGSC0003DMG401000594, PGSC0003DMG400014195, PGSC0003DMG400045019, PGSC0003DMG400004925, PGSC0003DMG400028124, PGSC0003DMG400026641, PGSC0003DMG400025616, PGSC0003DMG400045289

Regulon: PGSC0003DMG400015424 targets
